7-cyano-7-deazaguanine biosynthesis in Aneurinibacillus migulanus

Class: Purine metabolism. Proteins placed by automatic annotation (unreviewed entries).

Member: 6-carboxytetrahydropterin synthase (EC 4.1.2.50). Genes: AF333_00160 (A0A0D1YK52)
  7,8-dihydroneopterin 3'-triphosphate + H2O = 6-carboxy-5,6,7,8-tetrahydropterin + triphosphate + acetaldehyde + 2 H(+) [RHEA:27966]
Member: 7-carboxy-7-deazaguanine synthase (EC 4.3.99.3). Genes: queE (AF333_00155, A0A0D1Y434)
  6-carboxy-5,6,7,8-tetrahydropterin + H(+) = 7-carboxy-7-carbaguanine + NH4(+) [RHEA:27974]
Member: 7-cyano-7-deazaguanine synthase (EC 6.3.4.20). Genes: queC (AF333_00150, A0A0D1VI42)
  7-carboxy-7-carbaguanine + NH4(+) + 2 ATP = 7-cyano-7-carbaguanine + 2 AMP + 2 diphosphate + 2 H(+) [RHEA:27982]
